Pentose phosphate pathway in Amycolatopsis marina

Class: Carbohydrate degradation. Proteins placed by automatic annotation (unreviewed entries).

Sub-pathway: D-glyceraldehyde 3-phosphate and beta-D-fructose 6-phosphate from D-ribose 5-phosphate and D-xylulose 5-phosphate (non-oxidative stage)
Step 2 of 3: transaldolase (EC 2.2.1.2). Genes: tal (SAMN05216266_106160, A0A1I0Z781)
  D-sedoheptulose 7-phosphate + D-glyceraldehyde 3-phosphate = D-erythrose 4-phosphate + beta-D-fructose 6-phosphate [RHEA:17053]

Sub-pathway: D-ribulose 5-phosphate from D-glucose 6-phosphate (oxidative stage)
Step 1 of 3: glucose-6-phosphate dehydrogenase (NADP(+)) (EC 1.1.1.49); glucose-6-phosphate dehydrogenase [NAD(P)(+)] (EC 1.1.1.363). Genes: zwf (SAMN05216266_106162, A0A1I0Z9P5)
  D-glucose 6-phosphate + NADP(+) = 6-phospho-D-glucono-1,5-lactone + NADPH + H(+) [RHEA:15841]
Step 2 of 3: 6-phosphogluconolactonase (EC 3.1.1.31). Genes: pgl (SAMN05216266_106164, A0A1I0Z7K1)
  6-phospho-D-glucono-1,5-lactone + H2O = 6-phospho-D-gluconate + H(+) [RHEA:12556]
Step 3 of 3: phosphogluconate dehydrogenase (NADP(+)-dependent, decarboxylating) (EC 1.1.1.44). Genes: SAMN05216266_10131 (A0A1I0V619)
  6-phospho-D-gluconate + NADP(+) = D-ribulose 5-phosphate + CO2 + NADPH [RHEA:10116]
